Protein biosynthesis > ribosome biogenesis > small ribosomal subunit (SSU) > SSU proteome > component RPS27a
Aquilegia oxysepala, MapMan bin assignment (PLAZA 5.0)

Identifier: 17.1.3.1.29
Parent bin: Protein biosynthesis > ribosome biogenesis > small ribosomal subunit (SSU) > SSU proteome

Genes assigned to this bin (2):
- Aqoxy2G02568
- Aqoxy7G04124
